Organism: Cuspidothrix issatschenkoi CHARLIE-1. Proteins placed by automatic annotation (unreviewed entries).

Member: dTDP-4-dehydrorhamnose 3,5-epimerase (EC 5.1.3.13). Genes: rfbC (CUN59_11535, A0A2S6CU01), rfbC (CUN59_08965, A0A2S6CV94), rfbC (CUN59_03265, A0A2S6CYJ9)
  dTDP-4-dehydro-6-deoxy-alpha-D-glucose = dTDP-4-dehydro-beta-L-rhamnose [RHEA:16969]
Other members. Genes: rfbD (CUN59_03260, A0A2S6CY78)

Pathway: dTDP-L-rhamnose biosynthesis (carbohydrate biosynthesis) in Cuspidothrix issatschenkoi CHARLIE-1.
